A KEGG organism pathway
Organism: Microcella humidisoli (Prokaryotes > Bacteria > Actinomycetota > Microcella)
Genes are placed on KEGG's reference pathway by orthology. The organism may not use every step.

Interactions and regulation (reference wiring, genes placed by orthology)
  NNL39_09090 [iscS]/NNL39_12670 [iscS] activates NNL39_05990 [TST]/NNL39_12200 [TST].

Genes
  NNL39_09090: aminotransferase class V-fold PLP-dependent enzyme [K04487; EC 2.8.1.7]
  NNL39_12670: cysteine desulfurase [K04487; EC 2.8.1.7]
  NNL39_05990: sulfurtransferase [K01011; EC 2.8.1.1, 2.8.1.2]
  NNL39_12200: sulfurtransferase [K01011; EC 2.8.1.1, 2.8.1.2]
  mnmA (NNL39_09095): tRNA 2-thiouridine(34) synthase MnmA [K00566; EC 2.8.1.13]

This pathway is Sulfur relay system - Microcella humidisoli.
KEGG pathway mhum04122
Class: Genetic Information Processing > Folding, sorting and degradation
